RNA biosynthesis > RNA polymerase II-dependent transcription > transcription elongation > SPT6-IWS1 transcription elongation complex > component SPT6
Ceratophyllum demersum, MapMan bin assignment (PLAZA 5.0)

Identifier: 15.3.5.4.1
Parent bin: RNA biosynthesis > RNA polymerase II-dependent transcription > transcription elongation > SPT6-IWS1 transcription elongation complex

Genes assigned to this bin (3):
- CDE09G1137
- CDE08G1380
- CDE09G0935
